Myo-inositol biosynthesis in Vidua macroura

Class: Polyol metabolism. Proteins placed by automatic annotation (unreviewed entries).

Sub-pathway: myo-inositol from D-glucose 6-phosphate
Step 1 of 2: inositol-3-phosphate synthase (EC 5.5.1.4). Genes: Isyna1a (VIDMAC_R14168, A0A852EG54)
  D-glucose 6-phosphate = 1D-myo-inositol 3-phosphate [RHEA:10716]
Step 2 of 2: inositol-phosphate phosphatase (EC 3.1.3.25). Genes: Impa2 (VIDMAC_R13158, A0A852DXC7)
  a myo-inositol phosphate + H2O = myo-inositol + phosphate [RHEA:24056]

Not placed at a step:
Other members. Genes: Impa1 (VIDMAC_R11597, A0A852E7T3)
